L-tryptophan biosynthesis in Cryobacterium roopkundense

Class: Amino-acid biosynthesis. Proteins placed by automatic annotation (unreviewed entries).

Sub-pathway: L-tryptophan from chorismate
Step 2 of 5: anthranilate phosphoribosyltransferase (EC 2.4.2.18). Genes: trpD (GY21_12645, A0A099J332)
  N-(5-phospho-beta-D-ribosyl)anthranilate + diphosphate = 5-phospho-alpha-D-ribose 1-diphosphate + anthranilate [RHEA:11768]
Step 4 of 5: indole-3-glycerol-phosphate synthase (EC 4.1.1.48). Genes: GY21_09390 (A0A099JES4), GY21_01260 (A0A099JTM6)
  1-(2-carboxyphenylamino)-1-deoxy-D-ribulose 5-phosphate + H(+) = (1S,2R)-1-C-(indol-3-yl)glycerol 3-phosphate + CO2 + H2O [RHEA:23476]
Step 5 of 5: tryptophan synthase (EC 4.2.1.20). Genes: trpA (GY21_09380, A0A099JCH3), trpB (GY21_09385, A0A099JEK5)
  (1S,2R)-1-C-(indol-3-yl)glycerol 3-phosphate + L-serine = D-glyceraldehyde 3-phosphate + L-tryptophan + H2O [RHEA:10532]
